MapMan bin: Lipid metabolism > lipid degradation > phospholipase activities > phospholipase A1 activities
Species: Arabidopsis thaliana
Database: MapMan bin assignment (Mercator4 X4, Ensembl Plants 39)
Identifier: 5.7.2.1
Parent bin: Lipid metabolism > lipid degradation > phospholipase activities
Child terms with annotated genes: Lipid metabolism > lipid degradation > phospholipase activities > phospholipase A1 activities > PC-PLA1-type phospholipase A1 (9); Lipid metabolism > lipid degradation > phospholipase activities > phospholipase A1 activities > PA-PLA1-type phospholipase A1 (1); Lipid metabolism > lipid degradation > phospholipase activities > phospholipase A1 activities > PLIP1 phosphatidylglycerol lipase (3)

Lipid metabolism > lipid degradation > phospholipase activities > phospholipase A1 activities > PC-PLA1-type phospholipase A1 (9):
- AT2G42690 (alpha/beta-Hydrolases superfamily protein)
- AT1G06250 (alpha/beta-Hydrolases superfamily protein)
- DLAH (alpha/beta-Hydrolases superfamily protein)
- AT2G31690 (alpha/beta-Hydrolases superfamily protein)
- DAD1 (alpha/beta-Hydrolases superfamily protein)
- PLA-I{gamma}1 (alpha/beta-Hydrolases superfamily protein)
- PLA-I{beta]2 (alpha/beta-Hydrolases superfamily protein)
- DSEL (alpha/beta-Hydrolases superfamily protein)
- AT2G30550 (alpha/beta-Hydrolases superfamily protein)

Lipid metabolism > lipid degradation > phospholipase activities > phospholipase A1 activities > PA-PLA1-type phospholipase A1 (1):
SGR2

Lipid metabolism > lipid degradation > phospholipase activities > phospholipase A1 activities > PLIP1 phosphatidylglycerol lipase (3):
- AT1G02660 (alpha/beta-Hydrolases superfamily protein)
- AT3G61680 (alpha/beta-Hydrolases superfamily protein)
- AT3G62590 (alpha/beta-Hydrolases superfamily protein)
